A KEGG organism pathway
Organism: Sporosarcina sp. P33 (Prokaryotes > Bacteria > Bacilli > Sporosarcina)
Genes are placed on KEGG's reference pathway by orthology. The organism may not use every step.

## Reactions
* Propanoyl-CoA <=> Propenoyl-CoA. Electron-transferring flavoprotein + Propanoyl-CoA <=> Reduced electron-transferring flavoprotein + Propenoyl-CoA (R04432, EC 1.3.8.1). Catalysed by butyryl-CoA dehydrogenase: SporoP33_11380.
* 3-Oxopropanoate => Acetyl-CoA. 3-Oxopropanoate + CoA + NAD+ <=> Acetyl-CoA + CO2 + NADH + H+ (R00705, EC 1.2.1.18, 1.2.1.27). Catalysed by malonate-semialdehyde dehydrogenase (acetylating) / methylmalonate-semialdehyde dehydrogenase: SporoP33_05795, SporoP33_12145, SporoP33_12155.
* 3-Oxopropanoate => Acetyl-CoA. 3-Oxopropanoate + CoA + NADP+ <=> Acetyl-CoA + CO2 + NADPH + H+ (R00706, EC 1.2.1.18). Catalysed by malonate-semialdehyde dehydrogenase (acetylating) / methylmalonate-semialdehyde dehydrogenase: SporoP33_05795, SporoP33_12145, SporoP33_12155.
* beta-Alanine => Pantothenate. ATP + (R)-Pantoate + beta-Alanine <=> AMP + Diphosphate + Pantothenate (R02473, EC 6.3.2.1). Catalysed by pantoate--beta-alanine ligase: SporoP33_15235.
* L-Aspartate => beta-Alanine. L-Aspartate <=> beta-Alanine + CO2 (R00489, EC 4.1.1.11). Catalysed by aspartate 1-decarboxylase: SporoP33_15240.
* 3-Ureidopropionate <=> beta-Alanine. 3-Ureidopropionate + H2O <=> beta-Alanine + CO2 + Ammonia (R00905, EC 3.5.1.6). Catalysed by beta-ureidopropionase / N-carbamoyl-L-amino-acid hydrolase: SporoP33_12775, SporoP33_12780.
* 3-Aminopropanal => beta-Alanine. 3-Aminopropanal + NAD+ + H2O <=> beta-Alanine + NADH + H+ (R00904, EC 1.2.1.3). Catalysed by aldehyde dehydrogenase (NAD+): SporoP33_00785, SporoP33_08900, SporoP33_13415.
* 4-Aminobutyraldehyde => 4-Aminobutanoate. 4-Aminobutyraldehyde + NAD+ + H2O <=> 4-Aminobutanoate + NADH + H+ (R02549, EC 1.2.1.3). Catalysed by aldehyde dehydrogenase (NAD+): SporoP33_00785, SporoP33_08900, SporoP33_13415.

The pathway described above: beta-Alanine metabolism - Sporosarcina sp. P33
KEGG pathway spor00410
Class: Metabolism > Metabolism of other amino acids
